L-isoleucine biosynthesis V in Minicystis rosea
Subsystem of Minicystis-rosea (paromita98/RECONSTRUCTION-OF-GENOME-SCALE-METABOLIC-MODEL), a genome-scale metabolic model of Minicystis rosea. It holds 7 reactions and 2 genes.

1. Acetate:CoA ligase (AMP-forming), EC 6.2.1.1
   ATP + CoA + Acetate → H+ + AMP + PPi + Acetyl-CoA  (cytosol)
   Genes: NZ_CP016211_1_10889670_10887721 or NZ_CP016211_1_9541861_9543774

2. ATP:acetate adenylyltransferase, EC 6.2.1.1
   ATP + Acetate → PPi + Acetyl adenylate  (cytosol)
   Genes: NZ_CP016211_1_10889670_10887721 or NZ_CP016211_1_9541861_9543774

3. acetyl adenylate:CoA acetyltransferase, EC 6.2.1.1
   CoA + Acetyl adenylate → H+ + AMP + Acetyl-CoA  (cytosol)
   Genes: NZ_CP016211_1_10889670_10887721 or NZ_CP016211_1_9541861_9543774

4. L-Leucine:2-oxoglutarate aminotransferase, EC 2.6.1.42
   2-Oxoglutarate + L-Leucine ⇌ L-Glutamate + 4MOP  (cytosol)

5. L-Valine:2-oxoglutarate aminotransferase, EC 2.6.1.42
   2-Oxoglutarate + L-Valine ⇌ L-Glutamate + 3-Methyl-2-oxobutanoate  (cytosol)

6. L-Isoleucine:2-oxoglutarate aminotransferase, EC 2.6.1.42
   2-Oxoglutarate + L-Isoleucine ⇌ L-Glutamate + 3MOP  (cytosol)

7. 2-oxobutanoate:ferredoxin 2-oxidoreductase (CoA-propionylating), EC 1.2.7.1, 1.2.7.2
   CoA + 2-Oxobutyrate + 2 Oxidizedferredoxin → CO2 + H+ + Propionyl-CoA + 2 Reducedferredoxin  (cytosol)